A KEGG organism pathway
Organism: Pedobacter mucosus (Prokaryotes > Bacteria > Bacteroidota > Pedobacter)
The steps and any description are KEGG's general ones. This genome's genes are matched to them by orthology.

Interactions and regulation (reference wiring, genes placed by orthology)
  Key: -> activation, -| inhibition, => induced expression, =| repressed expression, --- binding, -+- dissociation, ..> indirect effect, -/- lost interaction, ... state change.
  Orthophosphate is linked to LOK61_17430 [phoR]/LOK61_15500 [phoR] (relation type not given)
  LOK61_17430 [phoR]/LOK61_15500 [phoR] -> LOK61_08160 [phoB]; LOK61_05755 [phoB1]/LOK61_00975 [phoB1] (phosphorylation)
  LOK61_08160 [phoB] => LOK61_08845 [ALP]
  LOK61_05755 [phoB1]/LOK61_00975 [phoB1] => LOK61_08845 [ALP]
  Potassium cation -> LOK61_13050 [kdpD]
  Oxygen is linked to LOK61_02765 [fixL]/LOK61_03105 [fixL] (relation type not given)

Genes
  LOK61_17430: sensor histidine kinase [K07636; EC 2.7.13.3]
  LOK61_15500: HAMP domain-containing histidine kinase [K07636; EC 2.7.13.3]
  LOK61_08160: response regulator transcription factor [K07657]
  LOK61_05755: response regulator transcription factor [K07658]
  LOK61_00975: response regulator transcription factor [K07658]
  LOK61_08845: alkaline phosphatase [K01077; EC 3.1.3.1]
  LOK61_08455: serine protease [K04771; EC 3.4.21.107]
  LOK61_19435: trypsin-like peptidase domain-containing protein [K04771; EC 3.4.21.107]
  LOK61_13050: sensor protein KdpD [K07646; EC 2.7.13.3]
  kdpA (LOK61_13075): potassium-transporting ATPase subunit KdpA [K01546]
  kdpB (LOK61_13065): potassium-transporting ATPase subunit KdpB [K01547; EC 7.2.2.6]
  LOK61_13060: K(+)-transporting ATPase subunit C [K01548]
  LOK61_15305: COX15/CtaA family protein [K02259; EC 1.17.99.9]
  dnaA (LOK61_00005): chromosomal replication initiator protein DnaA [K02313]
  LOK61_13260: MFS transporter [K07785]
  LOK61_17230: M15 family metallopeptidase [K08641; EC 3.4.13.22]
  LOK61_10390: glutamine synthetase III [K01915; EC 6.3.1.2]
  LOK61_20410: glutamine synthetase family protein [K01915; EC 6.3.1.2]
  LOK61_15805: sigma-54 dependent transcriptional regulator [K07713]
  LOK61_17980: sigma-54 dependent transcriptional regulator [K07713]
  LOK61_08295: acetyl-CoA C-acyltransferase [K00626; EC 2.3.1.9]
  dctA (LOK61_01015): C4-dicarboxylate transporter DctA [K11103]
  rpoN (LOK61_04915): RNA polymerase factor sigma-54 [K03092]
  LOK61_17095: protein-glutamate O-methyltransferase CheR [K00575; EC 2.1.1.80]
  LOK61_05715: PAS domain-containing protein [K13924; EC 2.1.1.80, 3.1.1.61]
  LOK61_14730: chemotaxis protein CheB [K03412; EC 3.1.1.61, 3.5.1.44]
  LOK61_17090: chemotaxis protein CheB [K03412; EC 3.1.1.61, 3.5.1.44]
  LOK61_17100: response regulator [K11443]
  LOK61_02765: PAS domain-containing sensor histidine kinase [K14986; EC 2.7.13.3]
  LOK61_03105: PAS domain-containing sensor histidine kinase [K14986; EC 2.7.13.3]
  LOK61_12405: c-type cytochrome [K08738]
  ccoN (LOK61_02795): cytochrome-c oxidase, cbb3-type subunit I [K15862; EC 7.1.1.9]
  LOK61_02805: c-type cytochrome [K00406]
  LOK61_03375: cytochrome ubiquinol oxidase subunit I [K00425; EC 7.1.1.7]
  LOK61_03370: cytochrome d ubiquinol oxidase subunit II [K00426; EC 7.1.1.7]
  LOK61_10420: TolC family protein [K12340]
  LOK61_15165: TolC family protein [K12340]
  LOK61_20135: TolC family protein [K12340]
  LOK61_15980: polysaccharide biosynthesis/export family protein [K01991]
  LOK61_18450: low molecular weight phosphotyrosine protein phosphatase [K25307; EC 3.1.3.48]
  LOK61_18235: pectinesterase family protein [K01051; EC 3.1.1.11]
  LOK61_18295: pectinesterase family protein [K01051; EC 3.1.1.11]
  LOK61_14430: cellulase family glycosylhydrolase [K01179; EC 3.2.1.4]
  LOK61_04085: RNA polymerase sigma-70 factor [K23514]
  LOK61_13180: sigma-70 family RNA polymerase sigma factor [K23514]
  LOK61_04390: RNA polymerase sigma-70 factor [K23514]
  LOK61_04175: sigma-70 family RNA polymerase sigma factor [K23514]
  LOK61_15270: RNA polymerase sigma-70 factor [K23514]
  LOK61_04300: RNA polymerase sigma-70 factor [K23514]
  LOK61_12895: sigma-70 family RNA polymerase sigma factor [K23514]
  LOK61_17205: sigma-70 family RNA polymerase sigma factor [K23514]
  LOK61_09205: RNA polymerase sigma-70 factor [K23514]
  LOK61_14650: sigma-70 family RNA polymerase sigma factor [K23514]

Name of this pathway: Two-component system - Pedobacter mucosus
KEGG pathway pmuo02020
Class: Environmental Information Processing > Signal transduction
